Fatty Acid Metabolism in Staphylococcus microti DSM 22147
Subsystem of EMBL GEMs Staphylococcus microti DSM 22147, a genome-scale metabolic model of Staphylococcus microti DSM 22147. It holds 3 reactions.
The model file names no subsystems; reactions are grouped by the subsystem or pathway that their identifiers have in BiGG, VMH, KEGG or MetaCyc, so a group may be only a fragment of its pathway.

1. FAO10
   ATP + 9 Coenzyme A + 7 Flavin adenine dinucleotide oxidized + 8 H2O + 8 Nicotinamide adenine dinucleotide + Octadecenoate (n-C18:1) → 9 Acetyl-CoA + AMP + 7 Flavin adenine dinucleotide reduced + 8 H+ + 8 Nicotinamide adenine dinucleotide - reduced + Diphosphate  (cytosol)

2. FAO11
   ATP + 8 Coenzyme A + 6 Flavin adenine dinucleotide oxidized + 7 H2O + Hexadecenoate (n-C16:1) + 7 Nicotinamide adenine dinucleotide → 8 Acetyl-CoA + AMP + 6 Flavin adenine dinucleotide reduced + 7 H+ + 7 Nicotinamide adenine dinucleotide - reduced + Diphosphate  (cytosol)

3. Fatty acid oxidation (octadecanoate) (FAO3)
   ATP + 9 Coenzyme A + 8 Flavin adenine dinucleotide oxidized + 8 H2O + 8 Nicotinamide adenine dinucleotide + Octadecanoate (n-C18:0) → 9 Acetyl-CoA + AMP + 8 Flavin adenine dinucleotide reduced + 8 H+ + 8 Nicotinamide adenine dinucleotide - reduced + Diphosphate  (cytosol)